A KEGG organism pathway
Organism: Dialister hominis (Prokaryotes > Bacteria > other Bacillota > Dialister)
The steps and any description are KEGG's general ones. This genome's genes are matched to them by orthology.

[Reaction sequence 1 (genes listed for only part of it)]
Step 1: alpha-D-Glucose => alpha-D-Glucose 6-phosphate. Reaction R01786 or R02189 or R09085. No gene is listed for this step.
Step 2: alpha-D-Glucose 6-phosphate <=> D-Fructose 6-phosphate (R13199, EC 5.3.1.9). Catalysed by glucose-6-phosphate isomerase: pgi (Dia5BBH33_06350).
Step 3: D-Fructose 6-phosphate => D-Fructose 1,6-bisphosphate. ATP + D-Fructose 6-phosphate <=> ADP + D-Fructose 1,6-bisphosphate (R00756, EC 2.7.1.11). Catalysed by 6-phosphofructokinase 1: pfkA (Dia5BBH33_17130).
Step 4: D-Fructose 1,6-bisphosphate <=> Glycerone phosphate + D-Glyceraldehyde 3-phosphate (R01068, EC 4.1.2.13). Catalysed by fructose-bisphosphate aldolase, class II: fba (Dia5BBH33_07570).
Step 5: Glycerone phosphate <=> D-Glyceraldehyde 3-phosphate. D-Glyceraldehyde 3-phosphate <=> Glycerone phosphate (R01015, EC 5.3.1.1). Catalysed by triosephosphate isomerase (TIM): tpiA (Dia5BBH33_11010).
Step 6: D-Glyceraldehyde 3-phosphate <=> 3-Phospho-D-glyceroyl phosphate. D-Glyceraldehyde 3-phosphate + Orthophosphate + NAD+ <=> 3-Phospho-D-glyceroyl phosphate + NADH + H+ (R01061, EC 1.2.1.12). Catalysed by glyceraldehyde 3-phosphate dehydrogenase (phosphorylating): gap (Dia5BBH33_11030).
Step 7: 3-Phospho-D-glyceroyl phosphate <=> 3-Phospho-D-glycerate. ATP + 3-Phospho-D-glycerate <=> ADP + 3-Phospho-D-glyceroyl phosphate (R01512, EC 2.7.2.3). Catalysed by phosphoglycerate kinase: Dia5BBH33_11020.
Step 8: 3-Phospho-D-glycerate <=> 2-Phospho-D-glycerate. 2-Phospho-D-glycerate <=> 3-Phospho-D-glycerate (R01518, EC 5.4.2.11). Catalysed by 2,3-bisphosphoglycerate-dependent phosphoglycerate mutase: gpmA (Dia5BBH33_11210).
Step 9: 2-Phospho-D-glycerate <=> Phosphoenolpyruvate. 2-Phospho-D-glycerate <=> Phosphoenolpyruvate + H2O (R00658, EC 4.2.1.11). Catalysed by enolase 1/2/3: eno (Dia5BBH33_11000).
Step 10: Phosphoenolpyruvate => Pyruvate. Reaction R00200. No gene is listed for this step.

[Further reactions]
  D-Fructose 1,6-bisphosphate => D-Fructose 6-phosphate. D-Fructose 1,6-bisphosphate + H2O <=> D-Fructose 6-phosphate + Orthophosphate (R00762, EC 3.1.3.11). Catalysed by fructose-1,6-bisphosphatase II: Dia5BBH33_10900.
  Pyruvate <=> Acetyl-CoA. 2 Reduced ferredoxin + Acetyl-CoA + CO2 + 2 H+ <=> 2 Oxidized ferredoxin + Pyruvate + CoA (R01196, EC 1.2.7.1, 1.2.7.11). Catalysed by 2-oxoglutarate/2-oxoacid ferredoxin oxidoreductase subunit alpha: porA (Dia5BBH33_15190); 2-oxoglutarate/2-oxoacid ferredoxin oxidoreductase subunit beta: porB (Dia5BBH33_15180); pyruvate-ferredoxin/flavodoxin oxidoreductase: nifJ2 (Dia5BBH33_11880).
  alpha-D-Glucose 6-phosphate <=> beta-D-Glucose 6-phosphate (R02739, EC 5.3.1.9). Catalysed by glucose-6-phosphate isomerase: pgi.
  alpha-D-Glucose 6-phosphate <=> beta-D-Fructose 6-phosphate (R02740, EC 5.3.1.9). Catalysed by glucose-6-phosphate isomerase: pgi.
  Pyruvate <=> Phosphoenolpyruvate. ATP + Pyruvate + H2O <=> AMP + Phosphoenolpyruvate + Orthophosphate (R00199, EC 2.7.9.2). Catalysed by pyruvate, water dikinase: pps (Dia5BBH33_00070).
  Acetaldehyde <=> Acetate. Acetaldehyde + NAD+ + H2O <=> Acetate + NADH + H+ (R00710, EC 1.2.1.3). Catalysed by aldehyde dehydrogenase (NAD+): Dia5BBH33_02840, Dia5BBH33_15200.
  (S)-Lactate <=> Pyruvate. (S)-Lactate + NAD+ <=> Pyruvate + NADH + H+ (R00703, EC 1.1.1.27). Catalysed by L-lactate dehydrogenase: ldh (Dia5BBH33_12010).

Name of this pathway: Glycolysis / Gluconeogenesis - Dialister hominis
KEGG pathway dho00010
Class: Metabolism > Carbohydrate metabolism

[Modules complete in this genome]
  Pyruvate oxidation, pyruvate => acetyl-CoA (M00307)
